UDP-alpha-D-glucuronate biosynthesis in Marixanthomonas ophiurae

Class: Nucleotide-sugar biosynthesis. Proteins placed by automatic annotation (unreviewed entries).

Sub-pathway: UDP-alpha-D-glucuronate from UDP-alpha-D-glucose
Step 1 of 1: UDP-glucose 6-dehydrogenase (EC 1.1.1.22). Genes: DZ858_03505 (A0A3E1QAM3)
  UDP-alpha-D-glucose + 2 NAD(+) + H2O = UDP-alpha-D-glucuronate + 2 NADH + 3 H(+) [RHEA:23596]
